One subsystem of EMBL GEMs Singulisphaera acidiphila DSM 18658, a genome-scale metabolic model of Singulisphaera acidiphila DSM 18658: 3 reactions and 1 gene.
The model file names no subsystems; reactions are grouped by the subsystem or pathway that their identifiers have in BiGG, VMH, KEGG or MetaCyc, so a group may be only a fragment of its pathway.

1. Acetyl CoA C acyltransferase  decanoyl CoA, EC 2.3.1.16
   Acetyl-CoA + Decanoyl CoA <=> 3-Oxododecanoyl-CoA + CoA  (cytosol)

2. Acyl CoA dehydrogenase  decanoyl CoA, EC 1.1.1, 1.3.99.3
   NAD+ + Decanoyl CoA <=> Trans-Dec-2-enoyl-CoA + H+ + NADH  (cytosol)
   Genes: WP_015245135.1

3. 3 hydroxyacyl CoA dehydrogenase
   NAD+ + 3-Hydroxy-2-methylpropanoate => H+ + NADH + S Methylmalonate semialdehyde  (cytosol)

Subsystem: Lipids